Protein homeostasis > ubiquitin-proteasome system > ubiquitin-fold protein deconjugation > ubiquitin deconjugation > UCH deubiquitinase activities > deubiquitinase (UCH1/2)
Manihot esculenta, MapMan bin assignment (MapMan store resource 540)

Identifier: 19.2.3.1.3.1
Parent bin: Protein homeostasis > ubiquitin-proteasome system > ubiquitin-fold protein deconjugation > ubiquitin deconjugation > UCH deubiquitinase activities

Genes assigned to this bin (1):
- LOC110601785 (ubiquitin carboxyl-terminal hydrolase 2)
